Dimethylallyl diphosphate biosynthesis in Xanthomarina spongicola

Class: Isoprenoid biosynthesis. Proteins placed by automatic annotation (unreviewed entries).

Other members. Genes: LX78_02063 (A0A316DLJ2)
